Thiamine metabolism - Steroidobacter denitrificans
KEGG pathway sdf00730
Organism: Steroidobacter denitrificans (Prokaryotes > Bacteria > other Gammaproteobacteria > Steroidobacter)
Derived from the reference map by orthology, which does not show that the pathway is active here.
Class: Metabolism > Metabolism of cofactors and vitamins

[Reactions]
- Thiamin monophosphate => Thiamin diphosphate. ATP + Thiamin monophosphate <=> ADP + Thiamin diphosphate (R00617, EC 2.7.4.16). Catalysed by thiamine-monophosphate kinase: ACG33_10475.
- Thiamin monophosphate => Thiamine. Thiamin monophosphate + H2O <=> Thiamine + Orthophosphate (R02135, EC 3.1.3.100). Catalysed by ribosome biogenesis GTPase / thiamine phosphate phosphatase: ACG33_09030.
- Thiamin diphosphate => Thiamin monophosphate. Thiamin diphosphate + H2O <=> Thiamin monophosphate + Orthophosphate (R00615, EC 3.6.1.-). Catalysed by ribosome biogenesis GTPase / thiamine phosphate phosphatase: ACG33_09030.
- Thiamin diphosphate => Thiamin triphosphate. Thiamin diphosphate + ADP <=> Thiamin triphosphate + AMP (R11319, EC 2.7.4.3). Catalysed by adenylate kinase: ACG33_03030.
- Thiamine => Thiamin monophosphate. ATP + Thiamine <=> ADP + Thiamin monophosphate (R02134, EC 2.7.1.89). Catalysed by thiamine kinase: ACG33_02440.
- D-Glyceraldehyde 3-phosphate + Pyruvate => 1-Deoxy-D-xylulose 5-phosphate. Pyruvate + D-Glyceraldehyde 3-phosphate <=> 1-Deoxy-D-xylulose 5-phosphate + CO2 (R05636, EC 2.2.1.7). Catalysed by 1-deoxy-D-xylulose-5-phosphate synthase: ACG33_10455.
- [Enzyme]-cysteine + L-Cysteine => [Enzyme]-S-sulfanylcysteine. [Enzyme]-cysteine + L-Cysteine <=> [Enzyme]-S-sulfanylcysteine + L-Alanine (R07460, EC 2.8.1.7). Catalysed by cysteine desulfurase: ACG33_06575.
